Polypeptide chain elongation in Fulvimarina endophytica

Class: Protein biosynthesis. Proteins placed by automatic annotation (unreviewed entries).

Other members. Genes: efp (DYI37_05525, A0A371X8H0)
